Pathway: O-Antigen nucleotide sugar biosynthesis - Vibrio chagasii YSX05
KEGG pathway vcg00541
Organism: Vibrio chagasii YSX05
Derived from the reference map by orthology, which does not show that the pathway is active here.
Only part of this genome's gene assignments is listed here.
Class: Metabolism > Glycan biosynthesis and metabolism

[Reactions]
  Sedoheptulose 7-phosphate <=> D-glycero-beta-D-manno-Heptose 7-phosphate (R05645, EC 5.3.1.28). Catalysed by D-sedoheptulose 7-phosphate isomerase: lpcA (L0991_01625).
  3-Deoxy-D-manno-octulosonate 8-phosphate => 3-Deoxy-D-manno-octulosonate. 3-Deoxy-D-manno-octulosonate 8-phosphate + H2O <=> 3-Deoxy-D-manno-octulosonate + Orthophosphate (R03350, EC 3.1.3.45). Catalysed by 3-deoxy-D-manno-octulosonate 8-phosphate phosphatase (KDO 8-P phosphatase): kdsC (L0991_22220).
  Sedoheptulose 7-phosphate <=> D-glycero-alpha-D-manno-Heptose 7-phosphate (R09769, EC 5.3.1.28). Catalysed by D-sedoheptulose 7-phosphate isomerase: lpcA.
  N-Acetyl-alpha-D-glucosamine 1-phosphate => UDP-N-acetyl-alpha-D-glucosamine. UTP + N-Acetyl-alpha-D-glucosamine 1-phosphate <=> Diphosphate + UDP-N-acetyl-alpha-D-glucosamine (R00416, EC 2.7.7.23). Catalysed by bifunctional UDP-N-acetylglucosamine pyrophosphorylase / glucosamine-1-phosphate N-acetyltransferase: glmU (L0991_13415).

[Modules complete in this genome]
  ADP-LDmanHep biosynthesis, sedoheptulose-7P => ADP-LDmanHep (M00064)
